A KEGG organism pathway
Organism: Aquirhabdus parva (Prokaryotes > Bacteria > other Gammaproteobacteria > Aquirhabdus)
Genes are placed on KEGG's reference pathway by orthology. The organism may not use every step.

## Reactions
D-Glucose 1-phosphate => UDP-glucose. UTP + D-Glucose 1-phosphate <=> Diphosphate + UDP-glucose (R00289, EC 2.7.7.9). Catalysed by UTP--glucose-1-phosphate uridylyltransferase: galU (HYN46_01840), HYN46_16365.
D-Ribulose 5-phosphate <=> D-Xylulose 5-phosphate (R01529, EC 5.1.3.1). Catalysed by ribulose-phosphate 3-epimerase: HYN46_15760.
L-Ribulose 5-phosphate <=> D-Xylulose 5-phosphate (R05850, EC 5.1.3.4). Catalysed by L-ribulose-5-phosphate 4-epimerase: HYN46_12920.

This pathway is Pentose and glucuronate interconversions - Aquirhabdus parva.
KEGG pathway mbah00040
Class: Metabolism > Carbohydrate metabolism
